Riboflavin biosynthesis in Ophiobolus disseminans

Class: Cofactor biosynthesis. Proteins placed by automatic annotation (unreviewed entries).

Sub-pathway: 2-hydroxy-3-oxobutyl phosphate from D-ribulose 5-phosphate
Step 1 of 1: 3,4-dihydroxy-2-butanone-4-phosphate synthase (EC 4.1.99.12). Genes: CC86DRAFT_367463 (A0A6A7ADW3)
  D-ribulose 5-phosphate = (2S)-2-hydroxy-3-oxobutyl phosphate + formate + H(+) [RHEA:18457]

Sub-pathway: riboflavin from 2-hydroxy-3-oxobutyl phosphate and 5-amino-6-(D-ribitylamino)uracil
Step 1 of 2: 6,7-dimethyl-8-ribityllumazine synthase (EC 2.5.1.78). Genes: CC86DRAFT_340427 (A0A6A7AFT9)
  (2S)-2-hydroxy-3-oxobutyl phosphate + 5-amino-6-(D-ribitylamino)uracil = 6,7-dimethyl-8-(1-D-ribityl)lumazine + phosphate + 2 H2O + H(+) [RHEA:26152]
